EMBL GEMs Roseivirga seohaensis SW 152: Central Metabolism
Organism: Roseivirga seohaensis SW 152
3 reactions and 6 genes.
The model file names no subsystems; reactions are grouped by the subsystem or pathway that their identifiers have in BiGG, VMH, KEGG or MetaCyc, so a group may be only a fragment of its pathway.

1. Inositol 2-dehydrogenase (INS2D), EC 1.1.1.18
   Myo-Inositol + NAD+ => H+ + NADH + 2-Inosose  (cytosol)
   Genes: WP_062302099.1

2. 3-oxoacid CoA-transferase (Succinyl-CoA: acetoacetate) (OCOAT1), EC 2.8.3.5
   Acetoacetate + Succinyl-CoA => Acetoacetyl-CoA + Succinate  (cytosol)
   Genes: WP_053225034.1 or WP_062302284.1 or (WP_053225034.1 and WP_062302284.1)

3. Fumarate reductase / succinate dehydrogenase (irreversible) (periplasmic, membrane potential dissipating) (FRD2rpp)
   Menaquinone 8 [cytosol] + Succinate [cytosol] + 2 H+ [periplasm] => Fumarate [cytosol] + 2 H+ [cytosol] + Menaquinol 8 [cytosol]
   Genes: WP_053223781.1 and WP_053223782.1 and WP_062299447.1

Genes: WP_053223781.1, WP_053223782.1, WP_062299447.1, WP_062302099.1, WP_053225034.1, WP_062302284.1